A KEGG organism pathway
Organism: Dyella sp. GSA-30 (Prokaryotes > Bacteria > other Gammaproteobacteria > Dyella)
The steps and any description are KEGG's general ones. This genome's genes are matched to them by orthology.

## Reactions
- Penicillin => 6-Aminopenicillanate. Penicillin + H2O <=> Carboxylate + 6-Aminopenicillanate (R02170, EC 3.5.1.11). Catalysed by penicillin G amidase: acyII (DYGSA30_41270).
- Penicillin => Penicilloic acid. Penicillin + H2O <=> Penicilloic acid (R06363, EC 3.5.2.6). Catalysed by beta-lactamase class A: DYGSA30_15800, DYGSA30_37190.

Name of this pathway: Penicillin and cephalosporin biosynthesis - Dyella sp. GSA-30
KEGG pathway dyg00311
Class: Metabolism > Biosynthesis of other secondary metabolites
